Nucleotides in Buchnera aphidicola Cinara pseudotaxifoliae BCipseudotaxifoliae
Subsystem of EMBL GEMs Buchnera aphidicola Cinara pseudotaxifoliae BCipseudotaxifoliae, a genome-scale metabolic model of Buchnera aphidicola Cinara pseudotaxifoliae BCipseudotaxifoliae. It holds 3 reactions and 1 gene.
The model file names no subsystems; reactions are grouped by the subsystem or pathway that their identifiers have in BiGG, VMH, KEGG or MetaCyc, so a group may be only a fragment of its pathway.

1. Adenylate kinase (d form)
   DAMP + DATP <-> 2 DADP  (cytosol)

2. Adenylate kinase
   CMP + CTP <-> 2 CDP  (cytosol)
   Genes: WP_075474857.1

3. Adenylate kinase
   CTP + DCMP <-> CDP + DCDP  (cytosol)
   Genes: WP_075474857.1